# Amino sugar and nucleotide sugar metabolism - Metamycoplasma canadense
KEGG pathway mcan00520
Organism: Metamycoplasma canadense (Prokaryotes > Bacteria > Mycoplasmatota > Metamycoplasma)
The steps and any description are KEGG's general ones. This genome's genes are matched to them by orthology.
Only part of this genome's gene assignments is listed here.
Class: Metabolism > Glycan biosynthesis and metabolism

Reactions
- alpha-D-Glucose 6-phosphate <=> beta-D-Fructose 6-phosphate (R02740, EC 5.3.1.9). Catalysed by glucose-6-phosphate isomerase: pgi (MCAN360_0296).
- alpha-D-Glucose 6-phosphate <=> D-Fructose 6-phosphate (R13199, EC 5.3.1.9). Catalysed by glucose-6-phosphate isomerase: pgi.
